MapMan bin: Protein homeostasis > autophagy > phagophore expansion > ATG12-ATG5-ATG16 conjugation system > ATG12-conjugation E2 protein (ATG10)
Species: Arabidopsis thaliana
Database: MapMan bin assignment (MapMan store resource 532)
Identifier: 19.3.3.3.4
Parent bin: Protein homeostasis > autophagy > phagophore expansion > ATG12-ATG5-ATG16 conjugation system

Genes assigned to this bin (1):
- ATG10 (autophagocytosis-associated family protein)
